Histidine metabolism in Cryobacterium roopkundense RuG17
Subsystem of EMBL GEMs Cryobacterium roopkundense RuG17, a genome-scale metabolic model of Cryobacterium roopkundense RuG17. It holds 15 reactions and 14 genes.
The model file names no subsystems; reactions are grouped by the subsystem or pathway that their identifiers have in BiGG, VMH, KEGG or MetaCyc, so a group may be only a fragment of its pathway.

1. Phosphoribosylpyrophosphate synthetase (PRPPS), EC 2.7.6.1
   ATP + Alpha-D-Ribose 5-phosphate <-> AMP + H+ + 5-Phospho-alpha-D-ribose 1-diphosphate  (cytosol)
   Genes: WP_035835053.1

2. ATP phosphoribosyltransferase (ATPPRT), EC 2.4.2.17
   ATP + 5-Phospho-alpha-D-ribose 1-diphosphate -> Diphosphate + 1-(5-Phosphoribosyl)-ATP  (cytosol)
   Genes: WP_035836481.1

3. Phosphoribosyl-ATP pyrophosphatase (PRATPP), EC 3.6.1.31
   H2O + 1-(5-Phosphoribosyl)-ATP -> H+ + Diphosphate + 1-(5-Phosphoribosyl)-AMP  (cytosol)
   Genes: WP_035836478.1 or WP_035836482.1

4. Phosphoribosyl-AMP cyclohydrolase (PRAMPC), EC 3.5.4.19
   H2O + 1-(5-Phosphoribosyl)-AMP -> 1-(5-Phosphoribosyl)-5-[(5-phosphoribosylamino)methylideneamino]imidazole-4-carboxamide  (cytosol)
   Genes: WP_035836478.1

5. 1-(5-phosphoribosyl)-5-[(5-phosphoribosylamino)methylideneamino)imidazole-4-carboxamide isomerase (PRMICI), EC 5.3.1.16
   1-(5-Phosphoribosyl)-5-[(5-phosphoribosylamino)methylideneamino]imidazole-4-carboxamide <-> 5-[(5-phospho-1-deoxyribulos-1-ylamino)methylideneamino]-1-(5-phosphoribosyl)imidazole-4-carboxamide  (cytosol)
   Genes: WP_035835890.1

6. Imidazole-glycerol-3-phosphate synthase (IG3PS), EC 4.1.3.-
   L-Glutamine + 5-[(5-phospho-1-deoxyribulos-1-ylamino)methylideneamino]-1-(5-phosphoribosyl)imidazole-4-carboxamide -> 5-Amino-1-(5-Phospho-D-ribosyl)imidazole-4-carboxamide + D-erythro-1-(Imidazol-4-yl)glycerol 3-phosphate + L-Glutamate + H+  (cytosol)
   Genes: WP_035836479.1

7. Imidazoleglycerol-phosphate dehydratase (IGPDH), EC 4.2.1.19
   D-erythro-1-(Imidazol-4-yl)glycerol 3-phosphate -> H2O + 3-(Imidazol-4-yl)-2-oxopropyl phosphate  (cytosol)
   Genes: WP_035835893.1

8. Histidinol-phosphate transaminase (HSTPT), EC 2.6.1.9
   L-Glutamate + 3-(Imidazol-4-yl)-2-oxopropyl phosphate -> 2-Oxoglutarate + L-Histidinol phosphate  (cytosol)
   Genes: WP_035835894.1 or WP_084141041.1

9. Histidinol-phosphatase (HISTP), EC 3.1.3.15
   H2O + L-Histidinol phosphate -> L-Histidinol + Phosphate  (cytosol)
   Genes: WP_052542439.1

10. Histidinol dehydrogenase (HISTD), EC 1.1.1.23
   H2O + L-Histidinol + 2 Nicotinamide adenine dinucleotide -> 3 H+ + L-Histidine + 2 Nicotinamide adenine dinucleotide - reduced  (cytosol)
   Genes: WP_084140954.1

11. Histidase r (HISDr), EC 4.3.1.3
   L-Histidine -> Ammonium + Urocanate  (cytosol)

12. Urocanase (URCN), EC 4.2.1.49
   H2O + Urocanate -> 4-Imidazolone-5-propanoate  (cytosol)
   Genes: WP_052542480.1

13. Imidazolonepropionase (IZPN), EC 3.5.2.7
   H2O + 4-Imidazolone-5-propanoate -> H+ + N-Formimidoyl-L-glutamate  (cytosol)
   Genes: WP_035834390.1 or WP_035841031.1

14. FORGLUIH, EC 3.5.3.13
   2 H+ + H2O + N-Formimidoyl-L-glutamate -> Ammonia + N-Formyl-L-glutamate  (cytosol)

15. N-Formyl-L-glutamate amidohydrolase (NFORGLUAH), EC 3.5.1.68
   H2O + N-Formyl-L-glutamate -> Formate + L-Glutamate + 2 H+  (cytosol)

Genes: WP_035836481.1, WP_084140954.1, WP_052542439.1, WP_035835894.1, WP_084141041.1, WP_035836479.1, WP_035835893.1, WP_035834390.1, WP_035841031.1, WP_035836478.1, WP_035836482.1, WP_035835890.1, WP_035835053.1, WP_052542480.1